Organism: Miscanthus sinensis
Source: MapMan bin assignment (PLAZA 5.0)

Genes assigned to this bin (2):
- Misin01G515300
- Misin02G511200

MapMan bin: Cell wall organisation > hemicellulose > xylan > biosynthesis > glucuronosyltransferase activities > glucuronoxylan glucuronosyltransferase (IRX7)
Identifier: 21.2.2.1.2.2
Parent bin: Cell wall organisation > hemicellulose > xylan > biosynthesis > glucuronosyltransferase activities
